chlorpyrifos degradation in Paragemmobacter aquarius
Subsystem of Gemmobacter-aquarius (paromita98/RECONSTRUCTION-OF-GENOME-SCALE-METABOLIC-MODEL), a genome-scale metabolic model of Paragemmobacter aquarius. It holds 3 reactions.

reaction | equation | compartment | EC | gene rule | PMID
rxn03721 | H2O + DNTP <=> H+ + PNP + DETP | cytosol | 3.1.8.1 | - | -
rxn03837 | H2O + Paraoxon <=> H+ + PNP + Diethylphosphoric acid | cytosol | 3.1.8.1 | - | -
rxn11584 | H2O + Aryl dialkyl phosphate <=> H+ + Phenol + Dialkyl phosphate | cytosol | 3.1.8.1 | - | -